Organism: Kitasatospora viridis. Proteins placed by automatic annotation (unreviewed entries).

Member: valine dehydrogenase (NAD(+)) (EC 1.4.1.23). Genes: FHX73_112387 (A0A561UGT7)
  L-valine + NAD(+) + H2O = 3-methyl-2-oxobutanoate + NH4(+) + NADH + H(+) [RHEA:30763]

Pathway: L-valine degradation (amino-acid degradation) in Kitasatospora viridis.
